Solute transport > primary active transport > P-type ATPase superfamily > P1 family
Avicennia marina, MapMan bin assignment (PLAZA 5.0)

Identifier: 24.1.2.1
Parent bin: Solute transport > primary active transport > P-type ATPase superfamily
Child terms with annotated genes: Solute transport > primary active transport > P-type ATPase superfamily > P1 family > P1B-type heavy metal cation-transporting ATPase (HMA) (10)

Solute transport > primary active transport > P-type ATPase superfamily > P1 family > P1B-type heavy metal cation-transporting ATPase (HMA) (10):
MSTRG.10450, MSTRG.11993, MSTRG.16366, MSTRG.18420, MSTRG.23712, MSTRG.25596, MSTRG.25597, MSTRG.25989, MSTRG.27797, MSTRG.7605
